Glycolysis in Seonamhaeicola aphaedonensis

Class: Carbohydrate degradation. Proteins placed by automatic annotation (unreviewed entries).

Sub-pathway: D-glyceraldehyde 3-phosphate and glycerone phosphate from D-glucose
Step 2 of 4: glucose-6-phosphate isomerase (EC 5.3.1.9). Genes: pgi (DFQ02_101509, A0A3D9HLV6)
  alpha-D-glucose 6-phosphate = beta-D-fructose 6-phosphate [RHEA:11816]
Step 3 of 4: 6-phosphofructokinase (EC 2.7.1.11). Genes: pfkA (DFQ02_102352, A0A3D9HJ98)
  beta-D-fructose 6-phosphate + ATP = beta-D-fructose 1,6-bisphosphate + ADP + H(+) [RHEA:16109]
Step 4 of 4: fructose-bisphosphate aldolase (EC 4.1.2.13). Genes: DFQ02_101157 (A0A3D9HKY1)
  beta-D-fructose 1,6-bisphosphate = D-glyceraldehyde 3-phosphate + dihydroxyacetone phosphate [RHEA:14729]

Sub-pathway: D-glyceraldehyde 3-phosphate from glycerone phosphate
Step 1 of 1: triose-phosphate isomerase (EC 5.3.1.1). Genes: tpiA (DFQ02_10632, A0A3D9HD70)
  D-glyceraldehyde 3-phosphate = dihydroxyacetone phosphate [RHEA:18585]

Sub-pathway: pyruvate from D-glyceraldehyde 3-phosphate
Step 2 of 5: phosphoglycerate kinase (EC 2.7.2.3). Genes: pgk (DFQ02_103291, A0A3D9HHK0)
  (2R)-3-phosphoglycerate + ATP = (2R)-3-phospho-glyceroyl phosphate + ADP [RHEA:14801]
Step 3 of 5: phosphoglycerate mutase (2,3-diphosphoglycerate-dependent) (EC 5.4.2.11); phosphoglycerate mutase (2,3-diphosphoglycerate-independent) (EC 5.4.2.12). Genes: gpmI (DFQ02_101106, A0A3D9HKT5)
  (2R)-2-phosphoglycerate = (2R)-3-phosphoglycerate [RHEA:15901]
Step 4 of 5: phosphopyruvate hydratase (EC 4.2.1.11). Genes: eno (DFQ02_10121, A0A3D9HL14)
  (2R)-2-phosphoglycerate = phosphoenolpyruvate + H2O [RHEA:10164]
Step 5 of 5: pyruvate kinase (EC 2.7.1.40). Genes: DFQ02_10360 (A0A3D9HGY3)
  pyruvate + ATP = phosphoenolpyruvate + ADP + H(+) [RHEA:18157]
